Organism: Setaria italica
Source: MapMan bin assignment (PLAZA 5.0)

De-novo pathway (3):
Seita.1G095500 Seita.2G301800 Seita.3G311400

Preiss-Handler salvage pathway (5):
Seita.1G224700, Seita.7G098700, Seita.7G173800, Seita.8G233600, Seita.9G020500

Nicotinamide/nicotinate mononucleotide adenylyltransferase (1):
Seita.1G363400

Synthase (1):
Seita.2G110200

Kinase (4):
Seita.3G258400, Seita.5G458100, Seita.8G063000, Seita.2G182300

Homeostasis (1):
Seita.1G372500

MapMan bin: Coenzyme metabolism > NAD/NADP biosynthesis
Identifier: 7.9
Parent bin: Coenzyme metabolism
Child terms with annotated genes: Coenzyme metabolism > NAD/NADP biosynthesis > de-novo pathway (3); Coenzyme metabolism > NAD/NADP biosynthesis > Preiss-Handler salvage pathway (5); Coenzyme metabolism > NAD/NADP biosynthesis > nicotinamide/nicotinate mononucleotide adenylyltransferase (1); Coenzyme metabolism > NAD/NADP biosynthesis > NAD synthase (1); Coenzyme metabolism > NAD/NADP biosynthesis > NAD kinase (4); Coenzyme metabolism > NAD/NADP biosynthesis > NAD homeostasis (1)
